Regulon: augustus_masked-scaffold04345-abinit-gene-0.0 targets (part 2 of 2)
Species: Castanea mollissima
Database: PlantRegMap

Genes with the motif in their promoter, continued:
maker-scaffold01198-augustus-gene-0.27, augustus_masked-scaffold16768-abinit-gene-0.1, augustus_masked-scaffold28545-abinit-gene-0.1, g73394, g2214, g76996, g71382, g32199, g17764, g74069, maker-scaffold03228-snap-gene-0.26, g51107, maker-scaffold00406-snap-gene-0.46, g59049, maker-scaffold01756-snap-gene-0.30, g74401, g74397, g69999, g16230, g5929, g37133, maker-scaffold13778-augustus-gene-0.4, g31801, maker-scaffold04414-snap-gene-0.27, g4340,
g78841, g28110, g78641, g49154, maker-scaffold13542-augustus-gene-0.4, g64742, g38153, maker-scaffold00172-augustus-gene-1.38, maker-scaffold05041-snap-gene-0.17, maker-scaffold07062-snap-gene-0.18, g80085, augustus_masked-scaffold13160-abinit-gene-0.0, maker-scaffold17153-snap-gene-0.3, g20553, g35159, g67504, augustus_masked-scaffold06888-abinit-gene-0.2, maker-scaffold09712-augustus-gene-0.11, g10616, g17913, g61061, g68204, g14929, augustus_masked-scaffold02329-abinit-gene-0.0, augustus_masked-scaffold00418-abinit-gene-0.15,
g71909, maker-scaffold06542-snap-gene-0.9, maker-scaffold00935-snap-gene-0.33, maker-scaffold23682-snap-gene-0.3, snap_masked-scaffold02326-abinit-gene-0.9, g78904, snap_masked-scaffold01968-abinit-gene-0.16, maker-scaffold11644-augustus-gene-0.7, maker-scaffold00142-snap-gene-0.21, g34420, snap_masked-scaffold39437-abinit-gene-0.2, maker-scaffold07093-augustus-gene-0.14, g15753, g32616, augustus_masked-scaffold02965-abinit-gene-0.4, g27183, maker-scaffold18386-augustus-gene-0.5, g8771, augustus_masked-scaffold04006-abinit-gene-0.3, g3095, maker-scaffold09312-snap-gene-0.15, g26726, maker-scaffold00094-snap-gene-1.49, snap_masked-scaffold03417-abinit-gene-0.24, g20191,
g68870, maker-scaffold00067-augustus-gene-1.37, snap_masked-scaffold36678-abinit-gene-0.2, snap_masked-scaffold13826-abinit-gene-0.7, snap_masked-scaffold05425-abinit-gene-0.6, g4008, g54551, g1129, augustus_masked-scaffold00619-abinit-gene-0.8, augustus_masked-scaffold09882-abinit-gene-0.1, g18263, g46166, g14804, g76235, g37860, maker-scaffold03119-snap-gene-0.24, g37005, g37466, maker-scaffold36503-snap-gene-0.4, g67536, g34102, g25913, g45523, g14338, g14527,
augustus_masked-scaffold01291-abinit-gene-0.9, g38192, maker-scaffold04851-augustus-gene-0.19, maker-scaffold08156-augustus-gene-0.10, g26447, g12987, snap_masked-scaffold00985-abinit-gene-0.20, augustus_masked-scaffold11702-abinit-gene-0.2, augustus_masked-scaffold01224-abinit-gene-0.0, g70295, g79262, g56236, augustus_masked-scaffold00004-abinit-gene-0.13, maker-scaffold00050-augustus-gene-1.58, maker-scaffold00995-augustus-gene-0.36, snap_masked-scaffold15132-abinit-gene-0.3, g60357, g39476, g49232, maker-scaffold08851-snap-gene-0.12, maker-scaffold03857-augustus-gene-0.21, g64227, g76980, snap_masked-scaffold21249-abinit-gene-0.6, maker-scaffold01245-snap-gene-0.39,
g19946, maker-scaffold07511-augustus-gene-0.7, augustus_masked-scaffold07185-abinit-gene-0.2, maker-scaffold00174-snap-gene-0.43, augustus_masked-scaffold07837-abinit-gene-0.5, augustus_masked-scaffold00745-abinit-gene-0.11, maker-scaffold10103-augustus-gene-0.9, maker-scaffold02862-augustus-gene-0.22, maker-scaffold04665-augustus-gene-0.12, augustus_masked-scaffold03644-abinit-gene-0.3, g28256, maker-scaffold02807-augustus-gene-0.6, g23673, maker-scaffold02634-augustus-gene-0.20, maker-scaffold00051-snap-gene-1.46, maker-scaffold21249-snap-gene-0.9, g27023, g78845, maker-scaffold08701-snap-gene-0.7, augustus_masked-scaffold08056-abinit-gene-0.4, g78994, maker-scaffold00767-augustus-gene-0.24, maker-scaffold00062-augustus-gene-0.20, g6014, g79374,
maker-scaffold01551-snap-gene-0.40, g78508, g53056, augustus_masked-scaffold03834-abinit-gene-0.0, g29725, maker-scaffold08750-augustus-gene-0.7, g1998, g38937, augustus_masked-scaffold03445-abinit-gene-0.4, augustus_masked-scaffold03087-abinit-gene-0.2, g35288, maker-scaffold00765-snap-gene-0.26, g64118, g27588, g28356, snap_masked-scaffold08852-abinit-gene-0.4, augustus_masked-scaffold39784-abinit-gene-0.1, g2408, snap_masked-scaffold05558-abinit-gene-0.6, maker-scaffold02056-augustus-gene-0.28, g43731, augustus_masked-scaffold02151-abinit-gene-0.6, g21408, maker-scaffold03563-snap-gene-0.27, g14349,
g76095, augustus_masked-scaffold04304-abinit-gene-0.0, g56381, g56995, maker-scaffold00360-augustus-gene-0.24, g66304, augustus_masked-scaffold00932-abinit-gene-0.16, maker-scaffold22960-augustus-gene-0.2, g68541, g79440, snap_masked-scaffold20207-abinit-gene-0.1, maker-scaffold00406-snap-gene-0.48, g36551, g552, g74462, g1049, g10532, maker-scaffold01500-augustus-gene-0.24, maker-scaffold04297-augustus-gene-0.15, g9175, g31968, g17220, g19098, g7203, maker-scaffold08753-augustus-gene-0.16,
g43767, maker-scaffold03622-snap-gene-0.27, g1453, maker-scaffold11691-snap-gene-0.10, g77253, augustus_masked-scaffold01008-abinit-gene-0.0, maker-scaffold04333-augustus-gene-0.14, g34995, maker-scaffold05834-augustus-gene-0.19, g67727, maker-scaffold06455-snap-gene-0.18, g6366, g61208, g15408, maker-scaffold04141-augustus-gene-0.7, maker-scaffold00592-augustus-gene-1.9, g68570, maker-scaffold03831-snap-gene-0.19, augustus_masked-scaffold00469-abinit-gene-0.7, maker-scaffold00664-augustus-gene-0.32, g78338, augustus_masked-scaffold03644-abinit-gene-0.0, g78351, g2000, augustus_masked-scaffold05278-abinit-gene-0.3,
maker-scaffold01198-snap-gene-0.34, g17710, g49673, augustus_masked-scaffold10193-abinit-gene-0.1, g60184, g22162, maker-scaffold02505-augustus-gene-0.20, maker-scaffold05549-augustus-gene-0.14, g32234, maker-scaffold00642-augustus-gene-0.52, g66152, g14207, snap_masked-scaffold36972-abinit-gene-0.1, maker-scaffold05820-snap-gene-0.15, g64515, g51980, g71062, g28678, maker-scaffold00608-augustus-gene-0.31, g65174, g36788, g10024, augustus_masked-scaffold09324-abinit-gene-0.0, g36944, g39338,
g15905, g47532, augustus_masked-scaffold01168-abinit-gene-0.0, g76949, maker-scaffold08960-augustus-gene-0.6, augustus_masked-scaffold04084-abinit-gene-0.5, g35529, augustus_masked-scaffold07152-abinit-gene-0.3, maker-scaffold01514-augustus-gene-0.23, g28176, g57257, augustus_masked-scaffold02406-abinit-gene-0.9, g23872, augustus_masked-scaffold02573-abinit-gene-0.8, g4026, g78364, augustus_masked-scaffold01287-abinit-gene-0.0, augustus_masked-scaffold02741-abinit-gene-0.8, g18868, g80269, g11053, g43983, g55851, g35368, g78192,
maker-scaffold01240-snap-gene-0.25, maker-scaffold33764-augustus-gene-0.5, g15218, g68649, g62174, g47282, g35004, g29964, g46585, augustus_masked-scaffold00922-abinit-gene-0.6, augustus_masked-scaffold07842-abinit-gene-0.0, g40651, g40460, maker-scaffold01669-snap-gene-0.32, maker-scaffold37437-snap-gene-0.6, g45972, g51106, augustus_masked-scaffold02199-abinit-gene-0.13, g24669, g56866, g34074, g27412, maker-scaffold03805-augustus-gene-0.19, g46363, maker-scaffold11657-augustus-gene-0.6,
augustus_masked-scaffold00028-abinit-gene-2.5, maker-scaffold05524-augustus-gene-0.20, g6659, g53285, g31227, maker-scaffold16404-snap-gene-0.8, g8751, maker-scaffold00063-snap-gene-0.34, g80267, g26296, maker-scaffold00640-augustus-gene-0.46, g18542, g13569, g76852, augustus_masked-scaffold33454-abinit-gene-0.1, g79364, g78858, snap_masked-scaffold04187-abinit-gene-0.20, maker-scaffold00569-snap-gene-0.30, g30909, snap_masked-scaffold36789-abinit-gene-0.1, g60678, g22119, snap_masked-scaffold08952-abinit-gene-0.5, maker-scaffold15613-snap-gene-0.6,
g74594, g35078, maker-scaffold02108-augustus-gene-0.16, snap_masked-scaffold00004-abinit-gene-0.21, g61988, maker-scaffold03222-snap-gene-0.9, g69259, snap_masked-scaffold06349-abinit-gene-0.10, g32694, g59841, g57774, maker-scaffold05893-snap-gene-0.17, g62054, maker-scaffold38903-augustus-gene-0.2, g78623, augustus_masked-scaffold38449-abinit-gene-0.0, snap_masked-scaffold27242-abinit-gene-0.1, g7420, g49337, g51673, snap_masked-scaffold37524-abinit-gene-0.3, g47594, g38914, augustus_masked-scaffold05929-abinit-gene-0.5, maker-scaffold03329-snap-gene-0.18,
g74162, g33617, g49845, g56115, maker-scaffold06229-snap-gene-0.23, g1555, g45493, g8625, g68656, snap_masked-scaffold14620-abinit-gene-0.3, augustus_masked-scaffold05404-abinit-gene-0.0, g11057, maker-scaffold12382-augustus-gene-0.4, g10459, g76948, g12095, g51251, maker-scaffold06366-snap-gene-0.28, g79375, g49462, maker-scaffold03051-snap-gene-0.19, g1221, maker-scaffold03439-augustus-gene-0.15, maker-scaffold13815-augustus-gene-0.4, maker-scaffold00798-augustus-gene-0.46,
g52650, augustus_masked-scaffold10282-abinit-gene-0.0, snap_masked-scaffold31444-abinit-gene-0.4, g62634, g79411, g74839, maker-scaffold18791-snap-gene-0.2, augustus_masked-scaffold01011-abinit-gene-0.2, g13807, augustus_masked-scaffold13889-abinit-gene-0.2, g63876, g61847, g80142, g62582, augustus_masked-scaffold00022-abinit-gene-0.6, augustus_masked-scaffold01009-abinit-gene-0.9, g47757, g8289, g2208, g44365, g27913, augustus_masked-scaffold04145-abinit-gene-0.1, g41892, g34438, maker-scaffold01397-augustus-gene-0.41,
g57833, g72717, g53889, g5499, g42357, maker-scaffold00506-snap-gene-0.31, augustus_masked-scaffold00539-abinit-gene-1.5, augustus_masked-scaffold05635-abinit-gene-0.1, g39372, g20213, g76628, maker-scaffold07337-snap-gene-0.20, g65883, g30676, maker-scaffold00909-snap-gene-0.42, maker-scaffold00293-snap-gene-0.38, maker-scaffold02372-snap-gene-0.43, augustus_masked-scaffold17888-abinit-gene-0.0, g80266, g34620, g47161, g34836, g36473, maker-scaffold01334-snap-gene-0.33, g75431,
g50879, g75425, g51503, g79721, g69909, g55291, g5783, snap_masked-scaffold31833-abinit-gene-0.1, maker-scaffold03108-snap-gene-0.11, maker-scaffold09965-augustus-gene-0.5, g63222, g78560, g12732, g27116, g46274, g6144, maker-scaffold03781-augustus-gene-0.19, g33026, g14526, g61151, g38116, maker-scaffold04020-augustus-gene-0.25, g69266, g27521, snap_masked-scaffold37550-abinit-gene-0.4,
g61868, maker-scaffold10513-augustus-gene-0.11, g6308, g26075, g25374, augustus_masked-scaffold02412-abinit-gene-0.8, g54602, g55602, g63399, augustus_masked-scaffold01945-abinit-gene-0.11, g12027, maker-scaffold05657-snap-gene-0.13, g13379, g44772, g27867, g18668, g31079, maker-scaffold02778-augustus-gene-0.18, g80193, g5662, maker-scaffold25729-snap-gene-0.6, g67030, g20254, maker-scaffold19839-snap-gene-0.5, augustus_masked-scaffold06936-abinit-gene-0.2,
maker-scaffold01398-snap-gene-0.40, g64559, maker-scaffold06547-snap-gene-0.18, augustus_masked-scaffold00008-abinit-gene-0.1, maker-scaffold24816-augustus-gene-0.1, maker-scaffold03267-snap-gene-0.18, g70287, maker-scaffold00202-snap-gene-1.22, maker-scaffold02213-snap-gene-0.37, g15853, augustus_masked-scaffold40753-abinit-gene-0.0, maker-scaffold04098-augustus-gene-0.14, g3435, maker-scaffold03827-augustus-gene-0.17, maker-scaffold00043-snap-gene-0.55, g3574, g3174, g42052, g77082, augustus_masked-scaffold36798-abinit-gene-0.0, g80232, g77540, g6792, g25366, g67063,
maker-scaffold08841-augustus-gene-0.2, snap_masked-scaffold01227-abinit-gene-0.23, maker-scaffold16432-augustus-gene-0.3, g46289, augustus_masked-scaffold07205-abinit-gene-0.2, g44951, g64405, g7898, maker-scaffold10801-snap-gene-0.8, maker-scaffold00302-snap-gene-0.43, g37919, g3416, g76955, g38811, g15485, g67433, maker-scaffold03075-augustus-gene-0.21, augustus_masked-scaffold06930-abinit-gene-0.6, g40319, augustus_masked-scaffold01251-abinit-gene-0.2, g26554, g7767, augustus_masked-scaffold19748-abinit-gene-0.0, g78424, maker-scaffold01424-augustus-gene-0.33,
maker-scaffold01255-snap-gene-0.32, maker-scaffold00775-augustus-gene-0.34, g17390, augustus_masked-scaffold12802-abinit-gene-0.2, g33715, g2588, g2705, snap_masked-scaffold04563-abinit-gene-0.3, g30511, maker-scaffold18979-snap-gene-0.4, g31744, maker-scaffold01396-augustus-gene-0.23, augustus_masked-scaffold15656-abinit-gene-0.0, g51726, maker-scaffold08518-augustus-gene-0.9, g76707, g69545, g19730, g65131, augustus_masked-scaffold01914-abinit-gene-0.3, augustus_masked-scaffold31025-abinit-gene-0.0, g69129, g53850, augustus_masked-scaffold03126-abinit-gene-0.8, g78425,
maker-scaffold00618-augustus-gene-0.44, augustus_masked-scaffold10134-abinit-gene-0.0, augustus_masked-scaffold00840-abinit-gene-0.6, g13319, g67726, g47632, g66629, g59681, maker-scaffold08836-augustus-gene-0.10, maker-scaffold06890-snap-gene-0.9, maker-scaffold05297-augustus-gene-0.9, g60998, augustus_masked-scaffold28953-abinit-gene-0.0, maker-scaffold18602-augustus-gene-0.5, g75978, augustus_masked-scaffold02461-abinit-gene-0.0, maker-scaffold01437-augustus-gene-0.26, augustus_masked-scaffold05013-abinit-gene-0.2, g2270, g19748, maker-scaffold00028-snap-gene-1.55, g16152, g64503, g80073, g37308,
g9872, maker-scaffold00955-snap-gene-0.28, g48090, g13144, g17516, augustus_masked-scaffold07329-abinit-gene-0.5, g60743, maker-scaffold06001-augustus-gene-0.9, maker-scaffold03700-snap-gene-0.23, augustus_masked-scaffold05003-abinit-gene-0.1, snap_masked-scaffold31522-abinit-gene-0.6, g68577, g54270, g48050, maker-scaffold07790-snap-gene-0.15, g34372, g68074, g9731, g13380, augustus_masked-scaffold05048-abinit-gene-0.0, g43038, g34979, g47047, maker-scaffold05373-augustus-gene-0.13, g59530,
g60532, g74161, g6450, g60913, maker-scaffold06382-augustus-gene-0.14, g10023, g43193, g16437, g61356, augustus_masked-scaffold07988-abinit-gene-0.1, maker-scaffold00678-snap-gene-0.24, maker-scaffold15608-snap-gene-0.8, augustus_masked-scaffold05295-abinit-gene-0.0, g60664, g75789, maker-scaffold00360-augustus-gene-1.13, g4907, g7106, g15336, g68076, g3675, maker-scaffold09280-snap-gene-0.9, augustus_masked-scaffold01468-abinit-gene-0.7, augustus_masked-scaffold35187-abinit-gene-0.1, augustus_masked-scaffold04746-abinit-gene-0.4,
maker-scaffold12876-snap-gene-0.4, maker-scaffold16405-snap-gene-0.9, maker-scaffold03548-snap-gene-0.20, g22415, g75525, maker-scaffold01425-snap-gene-0.54, maker-scaffold01366-snap-gene-0.29, augustus_masked-scaffold10132-abinit-gene-0.0, g69766, maker-scaffold08905-snap-gene-0.8, augustus_masked-scaffold01901-abinit-gene-0.4, g9614, g49712, maker-scaffold03191-snap-gene-0.20, g22707, g25083, g58652, g64670, g27868, snap_masked-scaffold02567-abinit-gene-0.20, g32235, snap_masked-scaffold06052-abinit-gene-0.9, g27908, g57800, g15040,
maker-scaffold25617-snap-gene-0.4, augustus_masked-scaffold03115-abinit-gene-0.4, maker-scaffold03721-augustus-gene-0.30, g61837, augustus_masked-scaffold00013-abinit-gene-0.2, g47334, maker-scaffold29725-snap-gene-0.3, g27129, g42514, g2635, g20658, augustus_masked-scaffold00326-abinit-gene-0.10, g61040, g73413, snap_masked-scaffold34484-abinit-gene-0.6, maker-scaffold30238-snap-gene-0.3, g42921, g14712, g24030, g20523, g73638, g42836, g6364, g61116, g45052,
g2389, maker-scaffold03890-snap-gene-0.26, g8797, augustus_masked-scaffold08689-abinit-gene-0.0, augustus_masked-scaffold02407-abinit-gene-0.14, maker-scaffold01216-snap-gene-0.35, g23070, g78367, maker-scaffold23908-snap-gene-0.6, augustus_masked-scaffold02074-abinit-gene-0.6, maker-scaffold08055-snap-gene-0.16, g49948, augustus_masked-scaffold00118-abinit-gene-1.2, g13134, g6880, g56980, g2003, g28272, g55601, augustus_masked-scaffold11718-abinit-gene-0.0, augustus_masked-scaffold00712-abinit-gene-0.1, g74260, g70278, g36755, maker-scaffold00404-augustus-gene-0.32,
augustus_masked-scaffold10172-abinit-gene-0.7, maker-scaffold22198-snap-gene-0.3, maker-scaffold04746-snap-gene-0.22, g19156, augustus_masked-scaffold08273-abinit-gene-0.1, g6975, maker-scaffold07782-augustus-gene-0.11, g43456, maker-scaffold06945-snap-gene-0.6, snap_masked-scaffold05062-abinit-gene-0.18, maker-scaffold15259-augustus-gene-0.3, g37546, maker-scaffold12336-augustus-gene-0.8, g80192, g35479, maker-scaffold04286-augustus-gene-0.19, g23285, maker-scaffold15387-snap-gene-0.6, g48698, g60531, g5785, g72310, g5974, g6532, g52070,
g20236, g27250, augustus_masked-scaffold19636-abinit-gene-0.0, g78366, g48018, maker-scaffold17086-augustus-gene-0.1, g37225, g28501, augustus_masked-scaffold03237-abinit-gene-0.3, augustus_masked-scaffold25777-abinit-gene-0.0, maker-scaffold00890-augustus-gene-0.34, maker-scaffold08602-snap-gene-0.11, maker-scaffold07219-snap-gene-0.10, g70382, maker-scaffold06385-snap-gene-0.18, maker-scaffold04870-snap-gene-0.17, g32121, g40667, g64695, maker-scaffold21473-snap-gene-0.4, g32479, g24275, g18874, maker-scaffold11883-augustus-gene-0.10, maker-scaffold01190-snap-gene-0.33,
maker-scaffold02266-augustus-gene-0.22, g64552, g3602, g35023, g47061, g28099, maker-scaffold04054-snap-gene-0.16, maker-scaffold05351-augustus-gene-0.9, g4984, g40524, g35073, g79778, g68269, maker-scaffold19641-snap-gene-0.6, augustus_masked-scaffold11891-abinit-gene-0.0, g57351, maker-scaffold01202-snap-gene-0.30, g77665, g60922, g77892, maker-scaffold15152-snap-gene-0.2, maker-scaffold00228-augustus-gene-1.39, g45363, g11834, g2874,
maker-scaffold01452-augustus-gene-0.29, g5028, g68946, maker-scaffold05403-snap-gene-0.22, g78142, maker-scaffold00978-snap-gene-0.46, g65779, g65282, g57234, g44369, g74551, g78459, g13874, augustus_masked-scaffold05728-abinit-gene-0.5, g35528, maker-scaffold02397-snap-gene-0.31, maker-scaffold04966-augustus-gene-0.12, g24226, g52861, g77773, g40108, augustus_masked-scaffold35028-abinit-gene-0.1, maker-scaffold01898-snap-gene-0.37, g63262, maker-scaffold04980-augustus-gene-0.6,
augustus_masked-scaffold01027-abinit-gene-0.11, g39873, g57618, g70775, maker-scaffold06851-snap-gene-0.14, g66010, augustus_masked-scaffold07060-abinit-gene-0.5, g79838, g49604, maker-scaffold03513-snap-gene-0.17, g80078, g7020, g54975, maker-scaffold12500-augustus-gene-0.8, maker-scaffold24145-augustus-gene-0.3, maker-scaffold00402-augustus-gene-1.22, g35079, g13444, g3841, g47271, g60513, maker-scaffold21188-augustus-gene-0.4, g67977, g32051, augustus_masked-scaffold11175-abinit-gene-0.1,
snap_masked-scaffold10769-abinit-gene-0.5, augustus_masked-scaffold09862-abinit-gene-0.2, g24105, maker-scaffold00133-augustus-gene-1.20, maker-scaffold07949-snap-gene-0.12, maker-scaffold00096-snap-gene-1.48, g19795, maker-scaffold04388-snap-gene-0.19, g26772, maker-scaffold37132-augustus-gene-0.2, maker-scaffold01769-snap-gene-0.47, g17868, g41930, g27373, g51076, g46167, g53736, g14609, g64816, g74582, g55087, g38357, g11585, g59800, maker-scaffold10990-augustus-gene-0.7,
g28435, g54287, g48999, snap_masked-scaffold05217-abinit-gene-0.9, maker-scaffold00036-augustus-gene-1.33, g53711, g68902, g36181, maker-scaffold06515-snap-gene-0.17, augustus_masked-scaffold02806-abinit-gene-0.2, g58561, g1198, g832, maker-scaffold00144-augustus-gene-1.23, g46579, maker-scaffold08407-snap-gene-0.4, g30249
